triacylglycerol degradation in Halopteris paniculata
Subsystem of phaeogem Halopteris paniculata, a genome-scale metabolic model of Halopteris paniculata. It holds 3 reactions and 41 genes.

reaction | equation | compartment | EC | gene rule | PMID
TRIACYLGLYCEROL-LIPASE-RXN: GA 56 | a triacyl-sn-glycerol + H2O => a 1,2-diacyl-sn-glycerol + a fatty acid + H+ | cytosol | - | (H_paniculata_contig114_896_1) or (H_paniculata_contig632_14110_1) or (H_paniculata_contig8876_16765_1) or (H_paniculata_contig3533_9402_1) or (H_paniculata_contig3364_9002_1) or (H_paniculata_contig2076_5393_1) or (H_paniculata_contig2076_5393_1 and H_paniculata_contig210_5482_1 and H_paniculata_contig2076_5394_1) or (H_paniculata_contig2076_5394_1) or (H_paniculata_contig210_5482_1) or (H_paniculata_contig4251_10863_1) or (H_paniculata_contig8544_16517_1) or (H_paniculata_contig1408_2493_1) or (H_paniculata_contig186_4595_1) or (H_paniculata_contig6083_13773_1) or (H_paniculata_contig4797_11873_1) or (H_paniculata_contig10741_471_1) or (H_paniculata_contig39216_10206_1) or (H_paniculata_contig3254_8752_1) or (H_paniculata_contig2063_5358_1) or (H_paniculata_contig2256_6006_1) or (H_paniculata_contig163_3612_1) or (H_paniculata_contig3364_9002_1 and H_paniculata_contig10741_471_1) or (H_paniculata_contig19969_5099_1 and H_paniculata_contig434_11063_1) or (H_paniculata_contig7219_15196_1 and H_paniculata_contig3364_9002_1 and H_paniculata_contig10741_471_1) or (H_paniculata_contig8546_16520_1 and H_paniculata_contig435_11074_1 and H_paniculata_contig5263_12641_1 and H_paniculata_contig8546_16519_1) or (H_paniculata_contig2496_6790_1) | -
RXN-1602: lipoprotein lipase | a 1,2-diacyl-sn-glycerol + H2O => H+ + a 2-acylglycerol + a fatty acid | cytosol | - | (H_paniculata_contig210_5482_1) or (H_paniculata_contig2076_5394_1) or (H_paniculata_contig2076_5393_1 and H_paniculata_contig210_5482_1 and H_paniculata_contig2076_5394_1) or (H_paniculata_contig2076_5393_1) | -
RXN-7952: acylglycerol lipase | a 2-acylglycerol + H2O => glycerol + a fatty acid + H+ | cytosol | - | (H_paniculata_contig5801_13397_1) or (H_paniculata_contig2076_5393_1 and H_paniculata_contig210_5482_1 and H_paniculata_contig2076_5394_1) or (H_paniculata_contig16871_3847_1) or (H_paniculata_contig13801_2334_1) or (H_paniculata_contig1719_4006_1) or (H_paniculata_contig12778_1744_1) or (H_paniculata_contig2076_5394_1) or (H_paniculata_contig210_5482_1) or (H_paniculata_contig2076_5393_1) or (H_paniculata_contig8692_16630_1) or (H_paniculata_contig19338_4887_1) or (H_paniculata_contig10159_131_1) or (H_paniculata_contig8816_16728_1) or (H_paniculata_contig30557_8278_1) or (H_paniculata_contig1706_3953_1) or (H_paniculata_contig11736_1113_1) or (H_paniculata_contig2213_5861_1) | -

Genes: H_paniculata_contig210_5482_1, H_paniculata_contig2076_5394_1, H_paniculata_contig2076_5393_1, H_paniculata_contig5801_13397_1, H_paniculata_contig16871_3847_1, H_paniculata_contig13801_2334_1, H_paniculata_contig1719_4006_1, H_paniculata_contig12778_1744_1, H_paniculata_contig8692_16630_1, H_paniculata_contig19338_4887_1, H_paniculata_contig10159_131_1, H_paniculata_contig8816_16728_1, H_paniculata_contig30557_8278_1, H_paniculata_contig1706_3953_1, H_paniculata_contig11736_1113_1, H_paniculata_contig2213_5861_1, H_paniculata_contig114_896_1, H_paniculata_contig632_14110_1, H_paniculata_contig8876_16765_1, H_paniculata_contig3533_9402_1, H_paniculata_contig3364_9002_1, H_paniculata_contig4251_10863_1, H_paniculata_contig8544_16517_1, H_paniculata_contig1408_2493_1, H_paniculata_contig186_4595_1, H_paniculata_contig6083_13773_1, H_paniculata_contig4797_11873_1, H_paniculata_contig10741_471_1, H_paniculata_contig39216_10206_1, H_paniculata_contig3254_8752_1, H_paniculata_contig2063_5358_1, H_paniculata_contig2256_6006_1, H_paniculata_contig163_3612_1, H_paniculata_contig19969_5099_1, H_paniculata_contig434_11063_1, H_paniculata_contig7219_15196_1, H_paniculata_contig8546_16520_1, H_paniculata_contig435_11074_1, H_paniculata_contig5263_12641_1, H_paniculata_contig8546_16519_1, H_paniculata_contig2496_6790_1